Menaquinone biosynthesis in Nitrosopumilus maritimus SCM1

Genome GCF_000018465.1 (Nitrososphaerota); 5 of 12 orthologous groups present.

- MenH, 2-succinyl-6-hydroxy-2,4-cyclohexadiene-1-carboxylate synthase (COG0596; EC 4.2.99.20): NMAR_RS05320 (WP_012215377.1, 281 aa)
  5-enolpyruvoyl-6-hydroxy-2-succinyl-cyclohex-3-ene-1-carboxylate = (1R,6R)-6-hydroxy-2-succinyl-cyclohexa-2,4-diene-1-carboxylate + pyruvate
- MenE/FadK, O-succinylbenzoic acid-CoA ligase (COG0318; EC 6.2.1.26): NMAR_RS00730 (WP_012214528.1, 485 aa)
  2-succinylbenzoate + ATP + CoA = 2-succinylbenzoyl-CoA + AMP + diphosphate
- MenA, 1,4-dihydroxy-2-naphthoate polyprenyltransferase (COG1575; EC 2.5.1.74): NMAR_RS05025 (WP_012215321.1, 296 aa)
  an all-trans-polyprenyl diphosphate + 1,4-dihydroxy-2-naphthoate + H(+) = a 2-demethylmenaquinol + CO2 + diphosphate
- MqnA, Chorismate dehydratase (COG1427; EC 4.2.1.151): NMAR_RS02800 (WP_012214907.1, 253 aa)
  chorismate = 3-[(1-carboxyvinyl)-oxy]benzoate + H2O
- MqnD, 1,4-dihydroxy-6-naphtoate synthase (COG2107; EC 4.1.-.-): NMAR_RS03985 (WP_012215129.1, 275 aa)
Not found in this genome: MenF (COG1169), MenD (COG1165), MenC (COG1441), MenB (COG0447), FadM (COG0824), Add (COG1816), MtnN (COG0775)
